# RNA biosynthesis > transcriptional regulation > AHL transcription factor superfamily

Organism: Marchantia polymorpha
Source: MapMan bin assignment (MapMan store resource 538)

RNA biosynthesis > transcriptional regulation > AHL transcription factor superfamily > clade-A transcription factor (AHL) (1):
- mapoly0102s0028

RNA biosynthesis > transcriptional regulation > AHL transcription factor superfamily > clade-B transcription factor (AHL) (1):
mapoly0151s0042

Identifier: 15.5.8
Parent bin: RNA biosynthesis > transcriptional regulation
Child terms with annotated genes: RNA biosynthesis > transcriptional regulation > AHL transcription factor superfamily > clade-A transcription factor (AHL) (1); RNA biosynthesis > transcriptional regulation > AHL transcription factor superfamily > clade-B transcription factor (AHL) (1)
